Cellular respiration > glycolysis > cytosolic glycolysis > phosphoglycerate mutase
Solanum lycopersicum, MapMan bin assignment (MapMan store resource 539)

Identifier: 2.1.1.6
Parent bin: Cellular respiration > glycolysis > cytosolic glycolysis

Genes assigned to this bin (5):
LOC101252443, LOC101256628, LOC101256726, LOC101256921, Solyc08g081390
